ATP-dependent chromatin remodeling - Dendrobium catenatum
KEGG pathway dct03082
Organism: Dendrobium catenatum (Eukaryotes > Plants > Monocots > Orchid family)
Derived from the reference map by orthology, which does not show that the pathway is active here.
Class: Genetic Information Processing > Chromosome

Genes:
110107306: probable chromatin-remodeling complex ATPase chain [K11654; EC 5.6.2.-]
110113787: ISWI chromatin-remodeling complex ATPase CHR11 [K11654; EC 5.6.2.-]
110094123: DNA polymerase epsilon subunit 3 [K02326; EC 2.7.7.7]
110107613: WD-40 repeat-containing protein MSI4 [K10752]
110102105: histone-binding protein MSI1 [K10752]
110097169: histone-binding protein MSI1 isoform X2 [K10752]
110111166: uncharacterized protein LOC110111166 isoform X1 [K11643; EC 5.6.2.-]
110102592: CHD3-type chromatin-remodeling factor PICKLE isoform X1 [K11643; EC 5.6.2.-]
110113780: histone deacetylase 6 [K06067; EC 3.5.1.98]
110103040: histone deacetylase 9 [K06067; EC 3.5.1.98]
110097632: histone deacetylase 1 [K06067; EC 3.5.1.98]
110099939: ATP-dependent helicase BRM isoform X1 [K11647; EC 5.6.2.-]
110102051: chromatin structure-remodeling complex protein BSH isoform X1 [K11648]
110098636: SWI/SNF complex subunit SWI3C-like [K11649]
110104044: SWI/SNF complex subunit SWI3B [K11649]
110105181: SWI/SNF complex subunit SWI3D isoform X1 [K11649]
110116648: SWI/SNF complex subunit SWI3C-like isoform X1 [K11649]
110092110: SWI/SNF complex subunit SWI3A [K11649]
110092509: SWI/SNF complex component SNF12 homolog [K11650]
110096218: actin-related protein 4 isoform X1 [K11340]
110101750: bromodomain-containing protein DDB_G0270170 isoform X1 [K22184]
110097706: uncharacterized protein LOC110097706 [K22184]
110105374: bromodomain-containing protein DDB_G0270170 isoform X1 [K22184]
110095129: bromodomain-containing protein 9 [K22184]
110105056: chromatin-remodeling ATPase INO80 isoform X1 [K11665; EC 5.6.2.-]
110100870: INO80 complex subunit C [K11667]
110110740: uncharacterized protein LOC110110740 isoform X1 [K11671]
110113519: uncharacterized protein LOC110113519 isoform X1 [K11671]
110099938: ubiquitin carboxyl-terminal hydrolase 2 [K05610; EC 3.4.19.12]
110104038: ruvB-like protein 1 [K04499; EC 5.6.2.4]
110091916: ruvB-like 2 [K11338; EC 5.6.2.3]
110108896: actin-related protein 5 isoform X2 [K11672]
110104878: actin-related protein 9 isoform X1 [K11673]
110104194: protein PHOTOPERIOD-INDEPENDENT EARLY FLOWERING 1 [K11661; EC 5.6.2.-]
110110274: SWR1-complex protein 4 [K11324]
110112778: transcription initiation factor TFIID subunit 14b-like isoform X2 [K11341]
110102317: SWR1 complex subunit 2 isoform X1 [K11664]
110109510: probable histone H2A.3 [K11251]
110113073: probable histone H2A variant 3 [K11251]
110114399: histone H2A-beta, sperm [K11251]
110114103: probable histone H2A variant 3 [K11251]
110107018: histone H2A-III-like [K11251]
110093519: histone H2A-beta, sperm-like [K11251]
110101644: histone H2AX-like [K11251]
110093909: probable histone H2A.3 [K11251]
110107051: probable histone H2A.7 [K11251]
110103807: probable histone H2A.3 [K11251]
110095046: probable histone H2A.2 [K11251]
110095049: histone H2A [K11251]
110099452: histone H2AX [K11251]
110104471: histone H2A-like [K11251]
110097782: histone H2A variant 1 [K11251]
110097787: histone H2A [K11251]
110112981: histone H2A-like [K11251]
110114359: histone H2AX-like [K11251]
110104211: probable histone H2A variant 3 [K11251]
110112996: LOW QUALITY PROTEIN: histone H2AX-like [K11251]
110102072: actin-related protein 6 [K11662]
110101204: SWR1 complex subunit 6 [K11663]
110092851: transformation/transcription domain-associated protein [K08874]
110092940: protein MRG1 isoform X1 [K11339]
110094893: uncharacterized protein LOC110094893 [K11322]
110092225: chromatin modification-related protein MEAF6 isoform X1 [K11344]
